Pentose phosphate pathway in Hordeum vulgare

Class: Carbohydrate degradation. Proteins placed by automatic annotation (unreviewed entries).

Sub-pathway: D-ribulose 5-phosphate from D-glucose 6-phosphate (oxidative stage)
Step 1 of 3: glucose-6-phosphate dehydrogenase (NADP(+)) (EC 1.1.1.49); glucose-6-phosphate dehydrogenase [NAD(P)(+)] (EC 1.1.1.363). Genes: g6pdh (A7WLJ0), A0A3S5HQT9, A0A3S9KBF3, A0A3S9KBF5, A0A3S9KBF9, A0A3S9KBG0
  D-glucose 6-phosphate + NADP(+) = 6-phospho-D-glucono-1,5-lactone + NADPH + H(+) [RHEA:15841]
